Organism: Cyanidiococcus yangmingshanensis. Proteins placed by automatic annotation (unreviewed entries).

Member: ribonucleoside-diphosphate reductase (EC 1.17.4.1). Genes: RNR1 (F1559_004616, A0A7J7IJ58)
  a 2'-deoxyribonucleoside 5'-diphosphate + [thioredoxin]-disulfide + H2O = a ribonucleoside 5'-diphosphate + [thioredoxin]-dithiol [RHEA:23252]

Pathway: DNA replication (genetic information processing) in Cyanidiococcus yangmingshanensis.
